Tetrahydrofolate interconversion in Palleronia salina

Class: One-carbon metabolism. Proteins placed by automatic annotation (unreviewed entries).

Member: glycine hydroxymethyltransferase (EC 2.1.2.1); D-alanine 2-hydroxymethyltransferase (EC 2.1.2.7). Genes: glyA (SAMN04488012_10655, A0A1M6HL43)
  (6R)-5,10-methylene-5,6,7,8-tetrahydrofolate + glycine + H2O = (6S)-5,6,7,8-tetrahydrofolate + L-serine [RHEA:15481]
  (6R)-5,10-methylene-5,6,7,8-tetrahydrofolate + D-alanine + H2O = 2-methylserine + (6S)-5,6,7,8-tetrahydrofolate [RHEA:10064]
Member: methylenetetrahydrofolate reductase (NADH) (EC 1.5.1.54); methylenetetrahydrofolate reductase [NAD(P)H] (EC 1.5.1.20). Genes: SAMN04488012_101496 (A0A1M6BH72)
  (6S)-5-methyl-5,6,7,8-tetrahydrofolate + NAD(+) = (6R)-5,10-methylene-5,6,7,8-tetrahydrofolate + NADH + H(+) [RHEA:19821]
Member: formate--tetrahydrofolate ligase (EC 6.3.4.3). Genes: fhs (SAMN04488012_103242, A0A1M6EWD0)
  (6S)-5,6,7,8-tetrahydrofolate + formate + ATP = (6R)-10-formyltetrahydrofolate + ADP + phosphate [RHEA:20221]
Member: methylenetetrahydrofolate dehydrogenase (NADP(+)) (EC 1.5.1.5); methenyltetrahydrofolate cyclohydrolase (EC 3.5.4.9). Genes: folD (SAMN04488012_103241, A0A1M6EWB4)
  (6R)-5,10-methylene-5,6,7,8-tetrahydrofolate + NADP(+) = (6R)-5,10-methenyltetrahydrofolate + NADPH [RHEA:22812]
  (6R)-5,10-methenyltetrahydrofolate + H2O = (6R)-10-formyltetrahydrofolate + H(+) [RHEA:23700]
